7,8-dihydroneopterin triphosphate biosynthesis in Amorphotheca resinae ATCC 22711

Class: Cofactor biosynthesis. Proteins placed by automatic annotation (unreviewed entries).

Other members. Genes: M430DRAFT_136234 (A0A2T3B907)
